A KEGG organism pathway
Organism: Leucobacter viscericola (Prokaryotes > Bacteria > Actinomycetota > Leucobacter)
Projected from a reference pathway through KEGG orthologs, so not all of it need apply to this organism.

## Reaction sequence 1
Step 1: UDP-glucose <=> UDP-alpha-D-galactose (R00291, EC 5.1.3.2). Catalysed by UDP-glucose 4-epimerase: G7068_01210, galE (G7068_07360).
Step 2: UDP-alpha-D-galactose <=> UDP-alpha-D-galactofuranose (R00505, EC 5.4.99.9). Catalysed by UDP-galactopyranose mutase: glf (G7068_07145).

## Further reactions
* D-Tagatose 6-phosphate <=> D-Tagatose 1,6-bisphosphate. D-Tagatose 6-phosphate + ATP <=> D-Tagatose 1,6-bisphosphate + ADP (R03236, EC 2.7.1.11). Catalysed by ATP-dependent phosphofructokinase / diphosphate-dependent phosphofructokinase: G7068_13020.
* alpha-D-Glucose <=> alpha-D-Glucose 6-phosphate. ATP + alpha-D-Glucose <=> ADP + alpha-D-Glucose 6-phosphate (R01786, EC 2.7.1.2). Catalysed by glucokinase: G7068_12405.
* D-Glucose 1-phosphate <=> UDP-glucose. UTP + D-Glucose 1-phosphate <=> Diphosphate + UDP-glucose (R00289, EC 2.7.7.9). Catalysed by UTP--glucose-1-phosphate uridylyltransferase: G7068_06780.
* D-Glucose 1-phosphate <=> alpha-D-Glucose 6-phosphate (R00959, EC 5.4.2.2). Catalysed by phosphoglucomutase: G7068_11545.

The pathway described above: Galactose metabolism - Leucobacter viscericola
KEGG pathway lvi00052
Class: Metabolism > Carbohydrate metabolism

## Modules complete in this genome
* UDP-Galf biosynthesis, UDP-Glc => UDP-Galf (M01004)
